A KEGG organism pathway
Organism: Pseudomonas benzenivorans (Prokaryotes > Bacteria > other Gammaproteobacteria > Pseudomonas)
The steps and any description are KEGG's general ones. This genome's genes are matched to them by orthology.
Only part of this genome's gene assignments is listed here.

[Reactions]
  D-Glucose 1-phosphate => UDP-glucose. UTP + D-Glucose 1-phosphate <=> Diphosphate + UDP-glucose (R00289, EC 2.7.7.9). Catalysed by UTP--glucose-1-phosphate uridylyltransferase: galU (SBP02_10140).
  D-Glucose 6-phosphate <=> D-Fructose 6-phosphate (R00771, EC 5.3.1.9). Catalysed by glucose-6-phosphate isomerase: pgi (SBP02_03415), pgi (SBP02_08880).

Name of this pathway: Starch and sucrose metabolism - Pseudomonas benzenivorans
KEGG pathway pbez00500
Class: Metabolism > Carbohydrate metabolism
